Solute transport > carrier-mediated transport > nucleoside transporter (ENT)
Lupinus albus, MapMan bin assignment (PLAZA 5.0)

Identifier: 24.2.16
Parent bin: Solute transport > carrier-mediated transport

Genes assigned to this bin (10):
Lalb_Chr01g0000541 Lalb_Chr01g0005471 Lalb_Chr07g0179041 Lalb_Chr07g0179061 Lalb_Chr13g0301761 Lalb_Chr14g0366541 Lalb_Chr15g0090131 Lalb_Chr19g0135551 Lalb_Chr20g0122401 Lalb_Chr20g0122611
